Tyrosine metabolism - Pantoea anthophila
KEGG pathway pano00350
Organism: Pantoea anthophila (Prokaryotes > Bacteria > Enterobacteria > Pantoea)
Genes are placed on KEGG's reference pathway by orthology. The organism may not use every step.
Only part of this genome's gene assignments is listed here.
Class: Metabolism > Amino acid metabolism

## Reactions
L-Tyrosine <=> 3-(4-Hydroxyphenyl)pyruvate. L-Tyrosine + 2-Oxoglutarate <=> 3-(4-Hydroxyphenyl)pyruvate + L-Glutamate (R00734, EC 2.6.1.1, 2.6.1.57, 2.6.1.9). Catalysed by aspartate aminotransferase: OJ965_14595; histidinol-phosphate aminotransferase: hisC (OJ965_09170); aromatic-amino-acid transaminase: OJ965_19510.
Succinate semialdehyde => Succinate. Succinate semialdehyde + NAD+ + H2O <=> Succinate + NADH + H+ (R00713, EC 1.2.1.16). Catalysed by succinate-semialdehyde dehydrogenase / glutarate-semialdehyde dehydrogenase: OJ965_05035, OJ965_09450, OJ965_14390.
Succinate semialdehyde => Succinate. Succinate semialdehyde + NADP+ + H2O <=> Succinate + NADPH + H+ (R00714, EC 1.2.1.16, 1.2.1.79). Catalysed by succinate-semialdehyde dehydrogenase / glutarate-semialdehyde dehydrogenase: OJ965_05035, OJ965_09450, OJ965_14390.
3,4-Dihydroxyphenylethyleneglycol <=> 3,4-Dihydroxymandelaldehyde. 3,4-Dihydroxyphenylethyleneglycol + NAD+ <=> 3,4-Dihydroxymandelaldehyde + NADH + H+ (R04880, EC 1.1.1.1). Catalysed by S-(hydroxymethyl)glutathione dehydrogenase / alcohol dehydrogenase: OJ965_08785; acetaldehyde dehydrogenase / alcohol dehydrogenase: adhE (OJ965_10930); alcohol dehydrogenase, propanol-preferring: adhP (OJ965_10490).
